Maackiain biosynthesis

Organism: Cannabis sativa subsp. indica
Source: Plant Reactome R-CSK-1119395

Inferred computationally, by protein orthology, from the curated rice pathway; names of forms and residue numbers follow that pathway's proteins.

Part of: Secondary metabolism

Steps:

Reaction 1: 2'-hydroxypseudobaptigenin+NADPH->(-)-sophorol+NADP+
Inputs: 2'-hydroxypseudobaptigenin + NADPH
Outputs: (-)-sophorol + NADP+
Location: cytosol
Catalysed by: Homologues of isoflavone reductase homolog IRL (LOC_OS01G01650.1), 2'-hydroxyisoflavone reductase activity (EC 1.3.1.45)
Where:
  Homologues of isoflavone reductase homolog IRL (LOC_OS01G01650.1) = any of PK13262.1, PK14508.1, PK00341.1

Participating genes (3): PK00341.1, PK13262.1, PK14508.1